NAD(+) biosynthesis in Desulfocapsa sulfexigens DSM 10523

Class: Cofactor biosynthesis. Proteins placed by automatic annotation (unreviewed entries).

Sub-pathway: iminoaspartate from L-aspartate (oxidase route)
Step 1 of 1: L-aspartate oxidase (EC 1.4.3.16). Genes: UWK_01105 (M1PD33)
  L-aspartate + O2 = iminosuccinate + H2O2 [RHEA:25876]

Sub-pathway: quinolinate from iminoaspartate
Step 1 of 1: quinolinate synthase (EC 2.5.1.72). Genes: nadA (UWK_01935, M1PFQ5)
  iminosuccinate + dihydroxyacetone phosphate = quinolinate + phosphate + 2 H2O + H(+) [RHEA:25888]

Sub-pathway: nicotinate D-ribonucleotide from quinolinate
Step 1 of 1: nicotinate-nucleotide diphosphorylase (carboxylating) (EC 2.4.2.19). Genes: UWK_00179 (M1PAD5)
  nicotinate beta-D-ribonucleotide + CO2 + diphosphate = quinolinate + 5-phospho-alpha-D-ribose 1-diphosphate + 2 H(+) [RHEA:12733]

Sub-pathway: deamido-NAD(+) from nicotinate D-ribonucleotide
Step 1 of 1: nicotinate-nucleotide adenylyltransferase (EC 2.7.7.18). Genes: nadD (UWK_02812, M1P788)
  nicotinate beta-D-ribonucleotide + ATP + H(+) = deamido-NAD(+) + diphosphate [RHEA:22860]

Sub-pathway: NAD(+) from deamido-NAD(+) (L-Gln route)
Step 1 of 1: NAD(+) synthase (glutamine-hydrolyzing) (EC 6.3.5.1). Genes: nadE (UWK_00369, M1NAV6)
  deamido-NAD(+) + L-glutamine + ATP + H2O = L-glutamate + AMP + diphosphate + NAD(+) + H(+) [RHEA:24384]
